Organism: Hymenobacter luteus. Proteins placed by automatic annotation (unreviewed entries).

Sub-pathway: CMP-3-deoxy-D-manno-octulosonate from 3-deoxy-D-manno-octulosonate and CTP
Step 1 of 1: 3-deoxy-manno-octulosonate cytidylyltransferase (EC 2.7.7.38). Genes: kdsB (HNQ93_002834, A0A7W9T3W3)
  3-deoxy-alpha-D-manno-oct-2-ulosonate + CTP = CMP-3-deoxy-beta-D-manno-octulosonate + diphosphate [RHEA:23448]

Pathway: CMP-3-deoxy-D-manno-octulosonate biosynthesis (nucleotide-sugar biosynthesis) in Hymenobacter luteus.
